A KEGG organism pathway
Organism: Neokomagataea tanensis (Prokaryotes > Bacteria > Alphaproteobacteria > Neokomagataea)
The steps and any description are KEGG's general ones. This genome's genes are matched to them by orthology.

Reactions
  D-Glucose 1-phosphate => dTDP-glucose. dTTP + D-Glucose 1-phosphate <=> Diphosphate + dTDP-glucose (R02328, EC 2.7.7.24). Catalysed by glucose-1-phosphate thymidylyltransferase: rfbA (D5366_08405).
  dTDP-glucose => dTDP-4-oxo-6-deoxy-D-glucose. dTDP-glucose <=> dTDP-4-oxo-6-deoxy-D-glucose + H2O (R06513, EC 4.2.1.46). Catalysed by dTDP-glucose 4,6-dehydratase: rfbB (D5366_08410).

The pathway described above: Acarbose and validamycin biosynthesis - Neokomagataea tanensis
KEGG pathway ntn00525
Class: Metabolism > Biosynthesis of other secondary metabolites
